Organism: Citrus sinensis

Inferred computationally, by protein orthology, from the curated rice pathway; names of forms and residue numbers follow that pathway's proteins.

Steps:

Step 1: glutamate synthase (NADPH)
Inputs: L-Gln + 2OG + NADPH + H+
Outputs: 2 L-Glu + NADP+
Location: plastid stroma
Enzyme or catalyst: glutamate synthase (NADPH) [cytosol], glutamate synthase (NADPH) activity (EC 1.4.1.13)
Where:
  L-Gln = L-glutamine zwitterion
  2OG = 2-oxoglutarate(2-)
  L-Glu = L-glutamate(1-)
  glutamate synthase (NADPH) = any of Homologues of hydroxyacid oxidase 1 (LOC_OS04G53214.1), Homologues of hydroxyacid oxidase 1 (LOC_OS04G53210.1)
  Homologues of hydroxyacid oxidase 1 (LOC_OS04G53214.1) = any of orange1.1g039466m, orange1.1g026380m, orange1.1g026410m, orange1.1g028838m, orange1.1g024846m, orange1.1g026391m, orange1.1g028827m
  Homologues of hydroxyacid oxidase 1 (LOC_OS04G53210.1) = any of orange1.1g019244m, orange1.1g017433m, orange1.1g021614m, orange1.1g017434m, orange1.1g018919m, orange1.1g015722m, orange1.1g021739m, orange1.1g017492m, orange1.1g017718m, orange1.1g017781m, orange1.1g020636m, orange1.1g018519m

Participating genes (19): orange1.1g015722m, orange1.1g017433m, orange1.1g017434m, orange1.1g017492m, orange1.1g017718m, orange1.1g017781m, orange1.1g018519m, orange1.1g018919m, orange1.1g019244m, orange1.1g020636m, orange1.1g021614m, orange1.1g021739m, orange1.1g024846m, orange1.1g026380m, orange1.1g026391m, orange1.1g026410m, orange1.1g028827m, orange1.1g028838m, orange1.1g039466m

These steps make up the pathway: Glutamate biosynthesis I
Plant Reactome R-CSI-1119596; GO: L-glutamate biosynthetic process (GO:0097054)

Parent pathway: Amino acid biosynthesis